IMP biosynthesis via de novo pathway in Rufibacter latericius

Class: Purine metabolism. Proteins placed by automatic annotation (unreviewed entries).

Sub-pathway: IMP from 5-formamido-1-(5-phospho-D-ribosyl)imidazole-4-carboxamide
Step 1 of 1: IMP cyclohydrolase (EC 3.5.4.10); phosphoribosylaminoimidazolecarboxamide formyltransferase (EC 2.1.2.3). Genes: purH (EFB08_03070, A0A3M9N1C5)
  IMP + H2O = 5-formamido-1-(5-phospho-D-ribosyl)imidazole-4-carboxamide [RHEA:18445]
  (6R)-10-formyltetrahydrofolate + 5-amino-1-(5-phospho-beta-D-ribosyl)imidazole-4-carboxamide = 5-formamido-1-(5-phospho-D-ribosyl)imidazole-4-carboxamide + (6S)-5,6,7,8-tetrahydrofolate [RHEA:22192]

Sub-pathway: N(1)-(5-phospho-D-ribosyl)glycinamide from 5-phospho-alpha-D-ribose 1-diphosphate
Step 2 of 2: phosphoribosylamine--glycine ligase (EC 6.3.4.13). Genes: purD (EFB08_13195, A0A3M9MJR0)
  5-phospho-beta-D-ribosylamine + glycine + ATP = N(1)-(5-phospho-beta-D-ribosyl)glycinamide + ADP + phosphate + H(+) [RHEA:17453]

Sub-pathway: N(2)-formyl-N(1)-(5-phospho-D-ribosyl)glycinamide from N(1)-(5-phospho-D-ribosyl)glycinamide (10-formyl THF route)
Step 1 of 1: phosphoribosylglycinamide formyltransferase 1 (EC 2.1.2.2). Genes: purN (EFB08_03080, A0A3M9N3G4)
  N(1)-(5-phospho-beta-D-ribosyl)glycinamide + (6R)-10-formyltetrahydrofolate = N(2)-formyl-N(1)-(5-phospho-beta-D-ribosyl)glycinamide + (6S)-5,6,7,8-tetrahydrofolate + H(+) [RHEA:15053]

Sub-pathway: 5-amino-1-(5-phospho-D-ribosyl)imidazole from N(2)-formyl-N(1)-(5-phospho-D-ribosyl)glycinamide
Step 1 of 2: phosphoribosylformylglycinamidine synthase (EC 6.3.5.3). Genes: purS (EFB08_16040, A0A3M9MM77), purL (EFB08_02835, A0A3M9N109)
  N(2)-formyl-N(1)-(5-phospho-beta-D-ribosyl)glycinamide + L-glutamine + ATP + H2O = 2-formamido-N(1)-(5-O-phospho-beta-D-ribosyl)acetamidine + L-glutamate + ADP + phosphate + H(+) [RHEA:17129]
Step 1 of 2: phosphoribosylformylglycinamidine synthase (EC 6.3.5.3); glutaminase (EC 3.5.1.2). Genes: purQ (EFB08_16015, A0A3M9MN60)
  N(2)-formyl-N(1)-(5-phospho-beta-D-ribosyl)glycinamide + L-glutamine + ATP + H2O = 2-formamido-N(1)-(5-O-phospho-beta-D-ribosyl)acetamidine + L-glutamate + ADP + phosphate + H(+) [RHEA:17129]
  L-glutamine + H2O = L-glutamate + NH4(+) [RHEA:15889]
Step 2 of 2: phosphoribosylformylglycinamidine cyclo-ligase (EC 6.3.3.1). Genes: EFB08_10490 (A0A3M9MMX5)
  2-formamido-N(1)-(5-O-phospho-beta-D-ribosyl)acetamidine + ATP = 5-amino-1-(5-phospho-beta-D-ribosyl)imidazole + ADP + phosphate + H(+) [RHEA:23032]

Sub-pathway: 5-amino-1-(5-phospho-D-ribosyl)imidazole-4-carboxylate from 5-amino-1-(5-phospho-D-ribosyl)imidazole (N5-CAIR route)
Step 1 of 2: 5-(carboxyamino)imidazole ribonucleotide synthase (EC 6.3.4.18). Genes: purK (EFB08_12550, A0A3M9MJE4)
  5-amino-1-(5-phospho-beta-D-ribosyl)imidazole + hydrogencarbonate + ATP = 5-carboxyamino-1-(5-phospho-D-ribosyl)imidazole + ADP + phosphate + 2 H(+) [RHEA:19317]
Step 2 of 2: 5-(carboxyamino)imidazole ribonucleotide mutase (EC 5.4.99.18). Genes: purE (EFB08_12545, A0A3M9MJG6)
  5-carboxyamino-1-(5-phospho-D-ribosyl)imidazole + H(+) = 5-amino-1-(5-phospho-D-ribosyl)imidazole-4-carboxylate [RHEA:13193]

Sub-pathway: 5-amino-1-(5-phospho-D-ribosyl)imidazole-4-carboxamide from 5-amino-1-(5-phospho-D-ribosyl)imidazole-4-carboxylate
Step 1 of 2: phosphoribosylaminoimidazolesuccinocarboxamide synthase (EC 6.3.2.6). Genes: purC (EFB08_06185, A0A3M9MW78)
  5-amino-1-(5-phospho-D-ribosyl)imidazole-4-carboxylate + L-aspartate + ATP = (2S)-2-[5-amino-1-(5-phospho-beta-D-ribosyl)imidazole-4-carboxamido]succinate + ADP + phosphate + 2 H(+) [RHEA:22628]
Step 2 of 2: adenylosuccinate lyase (EC 4.3.2.2). Genes: EFB08_07930 (A0A3M9MW49)
  N(6)-(1,2-dicarboxyethyl)-AMP = fumarate + AMP [RHEA:16853]
  (2S)-2-[5-amino-1-(5-phospho-beta-D-ribosyl)imidazole-4-carboxamido]succinate = 5-amino-1-(5-phospho-beta-D-ribosyl)imidazole-4-carboxamide + fumarate [RHEA:23920]

Sub-pathway: formate from 10-formyl-5,6,7,8-tetrahydrofolate
Step 1 of 1: formyltetrahydrofolate deformylase (EC 3.5.1.10). Genes: purU (EFB08_19350, A0A3M9MF48)
  (6R)-10-formyltetrahydrofolate + H2O = (6S)-5,6,7,8-tetrahydrofolate + formate + H(+) [RHEA:19833]
